Polyunsaturated fatty acid biosynthesis in Gopherus evgoodei

Class: Lipid metabolism. Proteins placed by automatic annotation (unreviewed entries).

Member: very-long-chain 3-oxoacyl-CoA synthase (EC 2.3.1.199). Genes: ELOVL2 (A0A8C4VEP5)
  a very-long-chain acyl-CoA + malonyl-CoA + H(+) = a very-long-chain 3-oxoacyl-CoA + CO2 + CoA [RHEA:32727]
Member: very-long-chain 3-oxoacyl-CoA synthase (EC 2.3.1.199). Genes: ELOVL5 (A0A8C4XWI8)
  a very-long-chain acyl-CoA + malonyl-CoA + H(+) = a very-long-chain 3-oxoacyl-CoA + CO2 + CoA [RHEA:32727]
  (5Z,8Z,11Z,14Z)-eicosatetraenoyl-CoA + malonyl-CoA + H(+) = (7Z,10Z,13Z,16Z)-3-oxodocosatetraenoyl-CoA + CO2 + CoA [RHEA:36475]
  (9Z,12Z,15Z)-octadecatrienoyl-CoA + malonyl-CoA + H(+) = (11Z,14Z,17Z)-3-oxoeicosatrienoyl-CoA + CO2 + CoA [RHEA:36523]
  (9Z,12Z)-octadecadienoyl-CoA + malonyl-CoA + H(+) = (11Z,14Z)-3-oxoicosa-11,14-dienoyl-CoA + CO2 + CoA [RHEA:36503]
  (9Z)-octadecenoyl-CoA + malonyl-CoA + H(+) = 3-oxo-(11Z)-eicosenoyl-CoA + CO2 + CoA [RHEA:36511]
  (9Z)-hexadecenoyl-CoA + malonyl-CoA + H(+) = 3-oxo-(11Z)-octadecenoyl-CoA + CO2 + CoA [RHEA:39675]
  (6Z,9Z,12Z,15Z)-octadecatetraenoyl-CoA + malonyl-CoA + H(+) = 3-oxo-(8Z,11Z,14Z,17Z)-eicosatetraenoyl-CoA + CO2 + CoA [RHEA:35391]
  (6Z,9Z,12Z)-octadecatrienoyl-CoA + malonyl-CoA + H(+) = 3-oxo-(8Z,11Z,14Z)-eicosatrienoyl-CoA + CO2 + CoA [RHEA:35379]
  (11Z)-octadecenoyl-CoA + malonyl-CoA + H(+) = 3-oxo-(13Z)-eicosenoyl-CoA + CO2 + CoA [RHEA:39679]
Other members. Genes: FADS1 (A0A8C4YCW9), LOC115650614 (A0A8C4YDL5), LOC115650616 (A0A8C4YE72), FADS3 (A0A8C5EZJ5)
